Betaine biosynthesis via choline pathway in Pardalotus punctatus

Class: Amine and polyamine biosynthesis. Proteins placed by automatic annotation (unreviewed entries).

Sub-pathway: betaine aldehyde from choline (cytochrome c reductase route)
Step 1 of 1: choline dehydrogenase (EC 1.1.99.1). Genes: Chdh (PARPUN_R13770, A0A7L3IMM2)
  choline + A = betaine aldehyde + AH2 [RHEA:17433]
